# Kmt5a
Organism: Mus musculus (translated from human by orthology)
Identifier: Q2YDW7
Protein name: N-lysine methyltransferase KMT5A

Regulation collected from pathway and interaction resources:
- Dephosphorylation at Ser57 by Cdc14a [SIGNOR; PMID 20966048]; Cdc14b [SIGNOR; PMID 20966048]
- Phosphorylation at Ser57 by Cdk1 [SIGNOR; PMID 20966048]